A KEGG organism pathway
Organism: Penaeus japonicus (kuruma prawn) (Eukaryotes > Animals > other Arthropods > Crustaceans)
Projected from a reference pathway through KEGG orthologs, so not all of it need apply to this organism.

## Interactions and regulation (reference wiring, genes placed by orthology)
Key: -> activation, -| inhibition, => induced expression, =| repressed expression, --- binding, -+- dissociation, ..> indirect effect, -/- lost interaction, ... state change.
Nrg --- Nrg
Nrg -> PlexA; 122245738 [ANK2]
122245738 [ANK2] --- kst/beta-Spec/alpha-Spec
122258969 [PTK2] -> 122258034 [FYN]/122257939 [SRC]
122258034 [FYN]/122257939 [SRC] -> Rho1
122265277 [NTN1] --- unc-5
unc-5 -> 122257958 [PTPN11]
122257939 [SRC] -> unc-5 (phosphorylation)
122258969 [PTK2] -> unc-5 (phosphorylation)
122264335 [PAK1] -> Cdc42/122249181 [CDC42]; 122267705 [RAC1]/122267860 [RAC1]
sl -> D-myo-Inositol 1,4,5-trisphosphate
PDZ-GEF -> Rap1
Abl -| arm (phosphorylation)
122252526 [SRGAP] -| Cdc42/122249181 [CDC42]; Rho1
122255685 [AIP3] -> Rap1
Akt -| sgg (phosphorylation)
sgg -| arm (phosphorylation)
122252526 [SRGAP] -| the complex of zip + sqh/Mlc-c
Pak3/mbt/122264335 [PAK1] -> 122248068 [ACTB_G1] group (122248068 [ACTB_G1], 122248069 [ACTB_G1], 122251678 [ACTB_G1], 122253575 [ACTB_G1], 122253576 [ACTB_G1], 122265178 [ACTB_G1])
cora --- alpha-Spec
Cdc42/122249181 [CDC42] -> IRSp53
IRSp53 -> 122248068 [ACTB_G1] group (indirect effect)
122263588 [PXN] -| 122261739 [ARF6]
122261739 [ARF6] -> 122267705 [RAC1]/122267860 [RAC1]
Lar --- Lar
Lar -> Liprin-alpha; ckn
Liprin-alpha -> Grip
122246356 [LRRC4C]/122248769 [LRRC4C]/122251484 [LRRC4C] --- Lar
122254589 [NPHS1] --- 122254589 [NPHS1]; 122248602 [KIRREL]/122253312 [KIRREL]/122259591 [KIRREL]
122248602 [KIRREL]/122253312 [KIRREL]/122259591 [KIRREL] -> pyd; dock; the complex of 122258385 [PARD3] + par-6 + aPKC
pyd -> 122255685 [AIP3] (indirect effect)
122255685 [AIP3] -> 122248068 [ACTB_G1] group
122254589 [NPHS1] -> pyd; dock; the complex of 122258385 [PARD3] + par-6 + aPKC
122248602 [KIRREL]/122253312 [KIRREL]/122259591 [KIRREL] --- 122254589 [NPHS1]; 122248602 [KIRREL]/122253312 [KIRREL]/122259591 [KIRREL]
Arpc5 group (Arpc5, Arpc4, Arpc3A, Arpc1, Arp3, Arp2, Arpc2) -> 122248068 [ACTB_G1] group
Rho1/122267705 [RAC1]/122267860 [RAC1] -> 122258969 [PTK2]; 122263588 [PXN]; 122253882 [MYLK] (indirect effect)
Rho1/122267705 [RAC1]/122267860 [RAC1] -> Actn
Actn --- 122248068 [ACTB_G1] group
Pkc53E -> LOC122264590; bsk; rl (indirect effect)
122266064 [LMO7] -> 122248068 [ACTB_G1] group
122246779 [SSX2IP] -> 122248068 [ACTB_G1] group
Actn -> 122248068 [ACTB_G1] group
122251235 [DOK1]/122266585 [DOK2] -> vap (indirect effect)
vari -> 122248068 [ACTB_G1] group (indirect effect)
Vinc -> 122248068 [ACTB_G1] group
122258034 [FYN] -> sl (phosphorylation)
sl -> Calcium cation (indirect effect)
sl -> rl (indirect effect)
cora -> 122248068 [ACTB_G1] group (indirect effect)
drk -> 122253857 [LCP2]
122253857 [LCP2] -> Vav (indirect effect)
Vav -> sl (indirect effect)
Pdk1 -> Akt (indirect effect)

## Genes
122253882: myosin-light-chain kinase [K00907; EC 2.7.11.18]
sl (122251600): phosphatidylinositol phospholipase C, gamma-1 [K01116; EC 3.1.4.11]
arm (122254001): catenin beta 1 [K02105]
Pkc53E (122266532): classical protein kinase C alpha type [K02677; EC 2.7.11.13]
sgg (122258241): glycogen synthase kinase-3 beta-like isoform X1 [K03083; EC 2.7.11.26]
122259149: TNF receptor-associated factor 6 [K03175; EC 2.3.2.27]
122258385: partitioning defective protein 3 [K04237]
vap (122258101): Ras GTPase-activating protein 1 [K04352]
Rap1 (122243832): Ras-related protein Rap-1A [K04353]
Cad96Ca (122260055): fibroblast growth factor receptor 1 [K04362; EC 2.7.10.1]
drk (122262904): growth factor receptor-bound protein 2 [K04364]
Dsor1 (122257335): mitogen-activated protein kinase kinase 1 [K04368; EC 2.7.12.2]
rl (122250500): mitogen-activated protein kinase 1-like [K04371; EC 2.7.11.24]
122267705: ras-related protein Rac1-like [K04392]
122267860: ras-related C3 botulinum toxin substrate 1 [K04392]
122249181: cdc42 homolog [K04393]
Cdc42 (122263419): cdc42 homolog [K04393]
122264335: serine/threonine-protein kinase PAK 3-like isoform X1 [K04409; EC 2.7.11.1]
Pak3 (122242715): p21-activated kinase 2 [K04410; EC 2.7.11.1]
bsk (122242109): mitogen-activated protein kinase 8/9/10 (c-Jun N-terminal kinase) [K04440; EC 2.7.11.24]
LOC122264590 (122264590): p38 MAP kinase [K04441; EC 2.7.11.24]
Akt (122267656): RAC serine/threonine-protein kinase [K04456; EC 2.7.11.1]
Rho1 (122268151): Ras homolog gene family, member A [K04513]
Appl (122257200): amyloid beta A4 protein [K04520]
122263457: potassium voltage-gated channel Shaker-related subfamily A member 1 [K04874]
IRSp53 (122262951): BAI1-associated protein 2 [K05627]
122255685: atrophin-1 interacting protein 3 (BAI1-associated protein 1) [K05631]
122248068: actin-1-like [K05692]
122248069: actin, clone 302-like isoform X1 [K05692]
122251678: actin, clone 403-like [K05692]
122253575: actin-5C [K05692]
122253576: actin-3-like [K05692]
122265178: actin, non-muscle 6.2-like [K05692]
Lar (122258718): receptor-type tyrosine-protein phosphatase F [K05695; EC 3.1.3.48]
Actn (122263418): alpha-actinin, sarcomeric-like isoform X1 [K05699]
Vinc (122249453): vinculin-like isoform X1 [K05700]
pyd (122247539): tight junction protein ZO-1-like isoform X1 [K05701]
122258034: tyrosine-protein kinase Fyn [K05703; EC 2.7.10.2]
122257939: tyrosine-protein kinase Src [K05704; EC 2.7.10.2]
122258969: focal adhesion kinase 1 [K05725; EC 2.7.10.2]
122246991: C-terminal Src kinase [K05728; EC 2.7.10.4]
Vav (122250137): guanine nucleotide exchange factor VAV [K05730]
mbt (122265014): p21-activated kinase 5 [K05736; EC 2.7.11.1]
Arpc5 (122250056): actin-related protein 2/3 complex subunit 5-C-like [K05754]
Arpc4 (122247846): actin-related protein 2/3 complex subunit 4 [K05755]
Arpc3A (122258560): actin-related protein 2/3 complex subunit 3-like [K05756]
Arpc1 (122268175): actin-related protein 2/3 complex subunit 1A-B-like [K05757]
Arpc2 (122247500): probable actin-related protein 2/3 complex subunit 2 [K05758]
122263588: paxillin [K05760]
aPKC (122256299): atypical protein kinase C iota type [K06069; EC 2.7.11.13]
122266064: F-box protein 20 [K06084]
122246779: afadin- and alpha-actinin-binding protein-like [K06085]
par-6 (122256818): partitioning defective 6 homolog gamma-like [K06093]
122252329: multiple PDZ domain protein [K06095]
alpha-Spec (122263798): spectrin alpha chain-like isoform X1 [K06114]
kst (122249245): spectrin beta chain, non-erythrocytic 2-like isoform X1 [K06115]
beta-Spec (122267619): spectrin beta chain-like isoform X1 [K06115]
Pdk1 (122258341): 3-phosphoinositide dependent protein kinase-1 [K06276; EC 2.7.11.1]
LOC122268015 (122268015): integrin alpha 4 [K06483]
LOC122260606 (122260606): integrin alpha 5 [K06484]
Fas2 (122249427): neural cell adhesion molecule [K06491]
LOC122258153 (122258153): neural cell adhesion molecule [K06491]
Abl (122250340): abelson tyrosine-protein kinase 1 [K06619; EC 2.7.10.2]
Nrg (122248533): neuronal cell adhesion molecule [K06756]
PlexA (122254100): plexin A [K06820]
122265277: netrin 1 [K06843]
122257958: tyrosine-protein phosphatase non-receptor type 11 [K07293; EC 3.1.3.48]
122253857: lymphocyte cytosolic protein 2 [K07361]
122248390: tubulin alpha chain, testis-specific-like [K07374]
122248848: tubulin alpha-3 chain-like [K07374]
122250432: tubulin alpha chain-like [K07374]
122252744: tubulin alpha-8 chain-like isoform X1 [K07374]
122253296: tubulin alpha-3 chain [K07374]
122254472: tubulin alpha-1A chain-like [K07374]
122254635: tubulin alpha chain-like isoform X1 [K07374]
122254940: tubulin alpha chain-like isoform X1 [K07374]
122257257: tubulin alpha-1 chain-like [K07374]
122259800: tubulin alpha-1D chain isoform X1 [K07374]
122260241: tubulin alpha-1 chain-like [K07374]
122260562: tubulin alpha-1A chain [K07374]
122261382: tubulin alpha-3 chain-like [K07374]
122263372: tubulin alpha-1 chain [K07374]
122265352: tubulin alpha-3 chain-like [K07374]
122246413: tubulin beta chain-like isoform X1 [K07375]
122250548: tubulin beta-1 chain [K07375]
122255717: tubulin beta chain-like [K07375]
122256606: tubulin beta chain-like [K07375]
122258783: tubulin beta chain-like isoform X1 [K07375]
122259121: tubulin beta chain-like isoform X1 [K07375]
122260247: tubulin beta-1 chain [K07375]
122260347: tubulin beta-2 chain [K07375]
122265105: LOW QUALITY PROTEIN: tubulin beta chain-like [K07375]
122268106: tubulin beta chain-like [K07375]
LOC122249430 (122249430): neuroligin [K07378]
LOC122251448 (122251448): neuroligin [K07378]
LOC122254482 (122254482): neuroligin [K07378]
LOC122256337 (122256337): neuroligin [K07378]
LOC122262253 (122262253): neuroligin [K07378]
122265736: uncharacterized protein LOC122265736 [K07378]
Nrx-IV (122255674): contactin associated protein-like 2 [K07380]
unc-5 (122259503): netrin receptor unc-5 [K07521]
122246356: uncharacterized protein LOC122246356 [K07523]
122248769: uncharacterized protein LOC122248769 [K07523]
122251484: uncharacterized protein LOC122251484 [K07523]
122252526: SLIT-ROBO Rho GTPase activating protein [K07526]
122261739: ADP-ribosylation factor 6 [K07941]
PDZ-GEF (122260311): Rap guanine nucleotide exchange factor 2 [K08018]
122245738: ankyrin-2-like isoform X1 [K09255]
zip (122250066): myosin heavy chain, non-muscle-like isoform X1 [K10352]
122253452: dynein light chain 1, cytoplasmic isoform X1 [K10418]
Mlc-c (122259587): myosin-2 essential light chain-like [K12751]
sqh (122251054): myosin regulatory light chain sqh-like [K12757]
122251235: docking protein 1 [K14752]
Arp2 (122254470): actin-related protein 2-B-like [K17260]
Arp3 (122250200): actin-related protein 3-A-like [K18584]
dock (122251891): NCK adaptor protein 2 [K19862]
mim (122264451): metastasis suppressor protein 1 [K20128]
122266585: docking protein 2 [K20234]
Grip (122261173): glutamate receptor-interacting protein [K20251]
ckn (122249455): CASK-interacting protein [K21952]
cora (122250544): band 4.1-like protein 1/2/3 [K23961]
122254589: nephrin-like [K24496]
122248602: irregular chiasm C-roughest protein-like [K25874]
122253312: irregular chiasm C-roughest protein-like [K25874]
122259591: irregular chiasm C-roughest protein-like [K25874]
Liprin-alpha (122248941): liprin-alpha [K26226]
vari (122249486): MAGUK p55 subfamily member 6 [K28619]

This pathway is IgSF CAM signaling - Penaeus japonicus (kuruma prawn).
KEGG pathway pja04517
